Organism: Schrenkiella parvula
Source: MapMan bin assignment (PLAZA 5.0)

Genes assigned to this bin (2):
- Sp4g00940
- Sp4g01220

MapMan bin: Cell cycle organisation > mitosis and meiosis > meiotic recombination > meiotic crossover > class II interference-insensitive crossover pathway > MUS81-dependent pathway > MUS81-EME1 Holliday junction cleavage heterodimer > component EME1
Identifier: 13.3.5.5.2.1.1.2
Parent bin: Cell cycle organisation > mitosis and meiosis > meiotic recombination > meiotic crossover > class II interference-insensitive crossover pathway > MUS81-dependent pathway > MUS81-EME1 Holliday junction cleavage heterodimer
